Dmrt3
Organism: Rattus norvegicus (translated from human by orthology)
Evidence: text mining, prediction, high-throughput screens or automatic expansion of pathway diagrams; not curated as such by hand
Identifier: D4A218
Protein name: Doublesex and mab-3 related transcription factor 3

Text-mined or predicted regulation:
Transcription factors without a cited paper, each regulates transcription of Dmrt3: A0A8I5ZMQ8, Foxa1, Tfap2c [PAZAR, DoRothEA confidence D]; A0A8I6ADX8, Setdb1 [ReMap, DoRothEA confidence D]; Suz12 [ENCODE-proximal]